TBCD: predicted functional interactions
Reactome functional interaction network. Organism: Homo sapiens.

- TBCD has a predicted functional interaction (classifier score) with CCT8L2 (0.89), HSPA8 (0.89), TUBB (0.91), TUBB8 (0.89).